Organism: Kosakonia arachidis. Proteins placed by automatic annotation (unreviewed entries).

Sub-pathway: FAD from FMN
Step 1 of 1: FAD synthase (EC 2.7.7.2); riboflavin kinase (EC 2.7.1.26). Genes: SAMN05192562_103517 (A0A1I7CFG5)
  FMN + ATP + H(+) = FAD + diphosphate [RHEA:17237]
  riboflavin + ATP = FMN + ADP + H(+) [RHEA:14357]

Pathway: FAD biosynthesis (cofactor biosynthesis) in Kosakonia arachidis.
